Phosphatidylinositol signaling system - Volvox carteri f. nagariensis
KEGG pathway vcn04070
Organism: Volvox carteri f. nagariensis (Eukaryotes > Plants > Green algae > Chlorophyceae)
The steps and any description are KEGG's general ones. This genome's genes are matched to them by orthology.
Class: Environmental Information Processing > Signal transduction

[Reactions]
1D-myo-Inositol 3-phosphate => myo-Inositol. 1D-myo-Inositol 3-phosphate + H2O <=> myo-Inositol + Orthophosphate (R01187, EC 3.1.3.25). Catalysed by inositol-phosphate phosphatase / L-galactose 1-phosphate phosphatase: VOLCADRAFT_78931.
myo-Inositol + CDP-diacylglycerol => 1-Phosphatidyl-D-myo-inositol. CDP-diacylglycerol + myo-Inositol <=> CMP + 1-Phosphatidyl-D-myo-inositol (R01802, EC 2.7.8.11). Catalysed by CDP-diacylglycerol--inositol 3-phosphatidyltransferase: VOLCADRAFT_127375.
1-Phosphatidyl-D-myo-inositol => 1,2-Diacyl-sn-glycerol + Inositol 1-phosphate. 1-Phosphatidyl-D-myo-inositol + H2O <=> Inositol 1-phosphate + 1,2-Diacyl-sn-glycerol (R03332, EC 3.1.4.11). Catalysed by phosphatidylinositol phospholipase C, delta: VOLCADRAFT_86296.
Inositol 1-phosphate => myo-Inositol. Inositol 1-phosphate + H2O <=> myo-Inositol + Orthophosphate (R01185, EC 3.1.3.25). Catalysed by inositol-phosphate phosphatase / L-galactose 1-phosphate phosphatase: VOLCADRAFT_78931.
1,2-Diacyl-sn-glycerol => Phosphatidate. ATP + 1,2-Diacyl-sn-glycerol <=> ADP + Phosphatidate (R02240, EC 2.7.1.107). Catalysed by diacylglycerol kinase (ATP): kdg1 (VOLCADRAFT_95008).
Phosphatidate => CDP-diacylglycerol. CTP + Phosphatidate <=> Diphosphate + CDP-diacylglycerol (R01799, EC 2.7.7.41). Catalysed by phosphatidate cytidylyltransferase: VOLCADRAFT_43405, VOLCADRAFT_56233.
1-Phosphatidyl-D-myo-inositol => 1-Phosphatidyl-1D-myo-inositol 4-phosphate. ATP + 1-Phosphatidyl-D-myo-inositol <=> ADP + 1-Phosphatidyl-1D-myo-inositol 4-phosphate (R03361, EC 2.7.1.67). Catalysed by phosphatidylinositol 4-kinase B: VOLCADRAFT_57201.
1-Phosphatidyl-1D-myo-inositol 4-phosphate => 1-Phosphatidyl-D-myo-inositol 4,5-bisphosphate. ATP + 1-Phosphatidyl-1D-myo-inositol 4-phosphate <=> ADP + 1-Phosphatidyl-D-myo-inositol 4,5-bisphosphate (R03469, EC 2.7.1.68). Catalysed by 1-phosphatidylinositol-4-phosphate 5-kinase: VOLCADRAFT_106487.
1-Phosphatidyl-D-myo-inositol 4,5-bisphosphate => D-myo-Inositol 1,4,5-trisphosphate + 1,2-Diacyl-sn-glycerol. 1-Phosphatidyl-D-myo-inositol 4,5-bisphosphate + H2O <=> D-myo-Inositol 1,4,5-trisphosphate + 1,2-Diacyl-sn-glycerol (R03435, EC 3.1.4.11). Catalysed by phosphatidylinositol phospholipase C, delta: VOLCADRAFT_86296.
1D-myo-Inositol 1,4-bisphosphate => myo-Inositol 4-phosphate. 1D-myo-Inositol 1,3,4-trisphosphate + H2O <=> D-myo-Inositol 3,4-bisphosphate + Orthophosphate (R03427, EC 3.1.3.57). Catalysed by 3'(2'), 5'-bisphosphate nucleotidase / inositol polyphosphate 1-phosphatase: VOLCADRAFT_65837.
myo-Inositol 4-phosphate => myo-Inositol. myo-Inositol 4-phosphate + H2O <=> myo-Inositol + Orthophosphate (R01186, EC 3.1.3.25). Catalysed by inositol-phosphate phosphatase / L-galactose 1-phosphate phosphatase: VOLCADRAFT_78931.
1D-myo-Inositol 1,3,4-trisphosphate => D-myo-Inositol 3,4-bisphosphate. 1D-myo-Inositol 1,4-bisphosphate + H2O <=> myo-Inositol 4-phosphate + Orthophosphate (R03393, EC 3.1.3.57). Catalysed by 3'(2'), 5'-bisphosphate nucleotidase / inositol polyphosphate 1-phosphatase: VOLCADRAFT_65837.
1D-myo-Inositol 1,3,4-trisphosphate => 1D-myo-Inositol 1,3,4,6-tetrakisphosphate. ATP + 1D-myo-Inositol 1,3,4-trisphosphate <=> ADP + 1D-myo-Inositol 1,3,4,6-tetrakisphosphate (R03429, EC 2.7.1.159). Catalysed by inositol-1,3,4-trisphosphate 5/6-kinase / inositol-tetrakisphosphate 1-kinase: VOLCADRAFT_97715.
1D-myo-Inositol 1,3,4,6-tetrakisphosphate => 1D-myo-Inositol 1,3,4,5,6-pentakisphosphate. ATP + 1D-myo-Inositol 1,3,4,6-tetrakisphosphate <=> ADP + 1D-myo-Inositol 1,3,4,5,6-pentakisphosphate (R03478, EC 2.7.1.140). Catalysed by inositol-polyphosphate multikinase: VOLCADRAFT_96388.
Phytic acid => 1-Diphosinositol pentakisphosphate. ATP + Phytic acid <=> ADP + 1-Diphosinositol pentakisphosphate (R05799, EC 2.7.4.24). Catalysed by inositol-hexakisphosphate/diphosphoinositol-pentakisphosphate 1-kinase: VOLCADRAFT_103901, VOLCADRAFT_56293.
5-PP-InsP5 => 1D-myo-Inositol 1,5-bis(diphosphate) 2,3,4,6-tetrakisphosphate. ATP + 5-PP-InsP5 <=> ADP + 1D-myo-Inositol 1,5-bis(diphosphate) 2,3,4,6-tetrakisphosphate (R08964, EC 2.7.4.24). Catalysed by inositol-hexakisphosphate/diphosphoinositol-pentakisphosphate 1-kinase: VOLCADRAFT_103901, VOLCADRAFT_56293.
1D-myo-Inositol 1,3,4,5-tetrakisphosphate => 1D-myo-Inositol 1,3,4,5,6-pentakisphosphate. ATP + 1D-myo-Inositol 1,3,4,5-tetrakisphosphate <=> ADP + 1D-myo-Inositol 1,3,4,5,6-pentakisphosphate (R10953, EC 2.7.1.151). Catalysed by inositol-polyphosphate multikinase: VOLCADRAFT_96388.
D-myo-Inositol 1,4,5-trisphosphate => 1D-myo-Inositol 1,4,5,6-tetrakisphosphate. ATP + D-myo-Inositol 1,4,5-trisphosphate <=> ADP + 1D-myo-Inositol 1,4,5,6-tetrakisphosphate (R05800, EC 2.7.1.151). Catalysed by inositol-polyphosphate multikinase: VOLCADRAFT_96388.
1D-myo-Inositol 1,4,5,6-tetrakisphosphate => 1D-myo-Inositol 1,3,4,5,6-pentakisphosphate. ATP + 1D-myo-Inositol 1,4,5,6-tetrakisphosphate <=> ADP + 1D-myo-Inositol 1,3,4,5,6-pentakisphosphate (R05801, EC 2.7.1.151). Catalysed by inositol-polyphosphate multikinase: VOLCADRAFT_96388.
1-Phosphatidyl-D-myo-inositol 4,5-bisphosphate => 1-Phosphatidyl-1D-myo-inositol 4-phosphate. 1-Phosphatidyl-D-myo-inositol 4,5-bisphosphate + H2O <=> 1-Phosphatidyl-1D-myo-inositol 4-phosphate + Orthophosphate (R04404, EC 3.1.3.36). Catalysed by inositol polyphosphate 5-phosphatase INPP5B/F: VOLCADRAFT_121655.
1-Phosphatidyl-D-myo-inositol => 1-Phosphatidyl-1D-myo-inositol 3-phosphate. ATP + 1-Phosphatidyl-D-myo-inositol <=> ADP + 1-Phosphatidyl-1D-myo-inositol 3-phosphate (R03362, EC 2.7.1.137). Catalysed by phosphatidylinositol 3-kinase: VOLCADRAFT_40672.
1-Phosphatidyl-1D-myo-inositol 3-phosphate => 1-Phosphatidyl-1D-myo-inositol 3,5-bisphosphate. ATP + 1-Phosphatidyl-1D-myo-inositol 3-phosphate <=> ADP + 1-Phosphatidyl-1D-myo-inositol 3,5-bisphosphate (R05802, EC 2.7.1.150). Catalysed by 1-phosphatidylinositol-3-phosphate 5-kinase: VOLCADRAFT_88405.
Phosphatidylinositol-3,4,5-trisphosphate => 1-Phosphatidyl-1D-myo-inositol 3,4-bisphosphate. Phosphatidylinositol-3,4,5-trisphosphate + H2O <=> 1-Phosphatidyl-1D-myo-inositol 3,4-bisphosphate + Orthophosphate (R09827, EC 3.1.3.36). Catalysed by inositol polyphosphate 5-phosphatase INPP5B/F: VOLCADRAFT_121655.
1-Phosphatidyl-1D-myo-inositol 4-phosphate => 1,2-Diacyl-sn-glycerol + 1D-myo-Inositol 1,4-bisphosphate. 1-Phosphatidyl-1D-myo-inositol 4-phosphate + H2O <=> 1D-myo-Inositol 1,4-bisphosphate + 1,2-Diacyl-sn-glycerol (R10952, EC 3.1.4.11). Catalysed by phosphatidylinositol phospholipase C, delta: VOLCADRAFT_86296.
1-Phosphatidyl-1D-myo-inositol 4-phosphate => 1-Phosphatidyl-D-myo-inositol. 1-Phosphatidyl-1D-myo-inositol 4-phosphate + H2O <=> 1-Phosphatidyl-D-myo-inositol + Orthophosphate (R11680, EC 3.1.3.-). Catalysed by phosphatidylinositol 4-phosphatase: VOLCADRAFT_95601.
1-Phosphatidyl-D-myo-inositol => 1-Phosphatidyl-1D-myo-inositol 5-phosphate. ATP + 1-Phosphatidyl-D-myo-inositol <=> ADP + 1-Phosphatidyl-1D-myo-inositol 5-phosphate (R10951, EC 2.7.1.150). Catalysed by 1-phosphatidylinositol-3-phosphate 5-kinase: VOLCADRAFT_88405.

[Other genes on the map]
VOLCADRAFT_121781: hypothetical protein [K04958]
camA (VOLCADRAFT_103102): calmodulin [K02183]
VOLCADRAFT_104520: hypothetical protein [K02183]
VOLCADRAFT_109066: hypothetical protein [K02183]
VOLCADRAFT_34406: hypothetical protein [K02183]
camC (VOLCADRAFT_47605): calmodulin-like protein CamC [K02183]
fap272 (VOLCADRAFT_72852): calmodulin-like protein Fap272 [K02183]
